Organism: Sphingomonas oligophenolica. Proteins placed by automatic annotation (unreviewed entries).

Sub-pathway: FAD from FMN
Step 1 of 1: FAD synthase (EC 2.7.7.2); riboflavin kinase (EC 2.7.1.26). Genes: EAH84_11070 (A0A502CJR7)
  FMN + ATP + H(+) = FAD + diphosphate [RHEA:17237]
  riboflavin + ATP = FMN + ADP + H(+) [RHEA:14357]

Pathway: FAD biosynthesis (cofactor biosynthesis) in Sphingomonas oligophenolica.
